L-valine biosynthesis in Aquimarina aggregata

Class: Amino-acid biosynthesis. Proteins placed by automatic annotation (unreviewed entries).

Sub-pathway: L-valine from pyruvate
Step 1 of 4: acetolactate synthase (EC 2.2.1.6). Genes: AWE51_19990 (A0A163BRN8), AWE51_19995 (A0A163BRQ7)
  2 pyruvate + H(+) = (2S)-2-acetolactate + CO2 [RHEA:25249]
Step 2 of 4: ketol-acid reductoisomerase (NADP(+)) (EC 1.1.1.86); ketol-acid reductoisomerase [NAD(P)(+)] (EC 1.1.1.383). Genes: ilvC (AWE51_19985, A0A163BRK1)
  (2R)-2,3-dihydroxy-3-methylbutanoate + NADP(+) = (2S)-2-acetolactate + NADPH + H(+) [RHEA:22068]
  (2R,3R)-2,3-dihydroxy-3-methylpentanoate + NADP(+) = (S)-2-ethyl-2-hydroxy-3-oxobutanoate + NADPH + H(+) [RHEA:13493]
Step 3 of 4: dihydroxy-acid dehydratase (EC 4.2.1.9). Genes: ilvD (AWE51_20000, A0A163BRT0)
  (2R)-2,3-dihydroxy-3-methylbutanoate = 3-methyl-2-oxobutanoate + H2O [RHEA:24809]
  (2R,3R)-2,3-dihydroxy-3-methylpentanoate = (S)-3-methyl-2-oxopentanoate + H2O [RHEA:27694]
Step 4 of 4: branched-chain-amino-acid transaminase (EC 2.6.1.42). Genes: AWE51_15625 (A0A162CY65)
  L-leucine + 2-oxoglutarate = 4-methyl-2-oxopentanoate + L-glutamate [RHEA:18321]
  L-valine + 2-oxoglutarate = 3-methyl-2-oxobutanoate + L-glutamate [RHEA:24813]
  L-isoleucine + 2-oxoglutarate = (S)-3-methyl-2-oxopentanoate + L-glutamate [RHEA:24801]
Step 4 of 4: branched-chain-amino-acid transaminase (EC 2.6.1.42). Genes: AWE51_05445 (A0A163AAP8)
  L-isoleucine + 2-oxoglutarate = (S)-3-methyl-2-oxopentanoate + L-glutamate [RHEA:24801]
  L-leucine + 2-oxoglutarate = 4-methyl-2-oxopentanoate + L-glutamate [RHEA:18321]
  L-valine + 2-oxoglutarate = 3-methyl-2-oxobutanoate + L-glutamate [RHEA:24813]
